Trans-cinnamate biosynthesis in Mucuna pruriens

Class: Phenylpropanoid metabolism. Proteins placed by automatic annotation (unreviewed entries).

Sub-pathway: trans-cinnamate from L-phenylalanine
Step 1 of 1: phenylalanine ammonia-lyase (EC 4.3.1.24); phenylalanine/tyrosine ammonia-lyase (EC 4.3.1.25). Genes: PAL2 (CR513_61328, A0A371E3E5), PAL2 (CR513_53864, A0A371EMK1), CR513_48680 (A0A371F0U5), CR513_41051 (A0A371FKH7), PAL1 (CR513_33022, A0A371G590)
  L-phenylalanine = (E)-cinnamate + NH4(+) [RHEA:21384]
